Gluconeogenesis in Sphingomonas yantingensis

Class: Carbohydrate biosynthesis. Proteins placed by automatic annotation (unreviewed entries).

Member: glucose-6-phosphate isomerase (EC 5.3.1.9). Genes: pgi (FHR19_000564, A0A7W9AMK7)
  alpha-D-glucose 6-phosphate = beta-D-fructose 6-phosphate [RHEA:11816]
Member: triose-phosphate isomerase (EC 5.3.1.1). Genes: FHR19_002265 (A0A7W9EJC4)
  D-glyceraldehyde 3-phosphate = dihydroxyacetone phosphate [RHEA:18585]
Member: phosphoenolpyruvate carboxykinase (ATP) (EC 4.1.1.49). Genes: pckA (FHR19_002256, A0A7W9AR43)
  oxaloacetate + ATP = phosphoenolpyruvate + ADP + CO2 [RHEA:18617]
